A KEGG organism pathway
Organism: Achromobacter seleniivolatilans (Prokaryotes > Bacteria > Betaproteobacteria > Achromobacter)
Genes are placed on KEGG's reference pathway by orthology. The organism may not use every step.

Reaction sequence 1
1) Acetyl-[acyl-carrier protein] + Malonyl-[acyl-carrier protein] => Acetoacetyl-[acp]. Acetyl-[acyl-carrier protein] + Malonyl-[acyl-carrier protein] <=> Acetoacetyl-[acp] + CO2 + Acyl-carrier protein (R04355, EC 2.3.1.179, 2.3.1.41). Catalysed by 3-oxoacyl-[acyl-carrier-protein] synthase I: RAS12_11115; 3-oxoacyl-[acyl-carrier-protein] synthase II: RAS12_11130, fabF (RAS12_15310).
2) Acetoacetyl-[acp] <=> (3R)-3-Hydroxybutanoyl-[acyl-carrier protein]. (3R)-3-Hydroxybutanoyl-[acyl-carrier protein] + NADP+ <=> Acetoacetyl-[acp] + NADPH + H+ (R04533, EC 1.1.1.100). Catalysed by 3-oxoacyl-[acyl-carrier protein] reductase: RAS12_00355, RAS12_02565, RAS12_10235, RAS12_10465, fabG (RAS12_11125), fabG (RAS12_15320), RAS12_17810, RAS12_18005, RAS12_24725, RAS12_24825, RAS12_25025, RAS12_25140, RAS12_25990, RAS12_27865, RAS12_29675, RAS12_30065.
3) (3R)-3-Hydroxybutanoyl-[acyl-carrier protein] <=> But-2-enoyl-[acyl-carrier protein]. (3R)-3-Hydroxybutanoyl-[acyl-carrier protein] <=> But-2-enoyl-[acyl-carrier protein] + H2O (R04428, EC 4.2.1.59). Catalysed by 3-hydroxyacyl-[acyl-carrier-protein] dehydratase: fabZ (RAS12_09350).
4) But-2-enoyl-[acyl-carrier protein] <=> Butyryl-[acp]. Butyryl-[acp] + NAD+ <=> But-2-enoyl-[acyl-carrier protein] + NADH + H+ (R04429, EC 1.3.1.9). Catalysed by enoyl-[acyl-carrier protein] reductase I: fabI (RAS12_18540), fabI (RAS12_28795); enoyl-[acyl-carrier protein] reductase / trans-2-enoyl-CoA reductase (NAD+): RAS12_05845; enoyl-[acyl-carrier protein] reductase II: RAS12_29270. Alternatively: Butyryl-[acp] + NADP+ <=> But-2-enoyl-[acyl-carrier protein] + NADPH + H+ (R04430, EC 1.3.1.10). Catalysed by enoyl-[acyl-carrier protein] reductase I: fabI.
5) Butyryl-[acp] + Malonyl-[acyl-carrier protein] => 3-Oxohexanoyl-[acp]. Butyryl-[acp] + Malonyl-[acyl-carrier protein] <=> 3-Oxohexanoyl-[acp] + CO2 + Acyl-carrier protein (R04952, EC 2.3.1.179, 2.3.1.41). Catalysed by 3-oxoacyl-[acyl-carrier-protein] synthase I: RAS12_11115; 3-oxoacyl-[acyl-carrier-protein] synthase II: RAS12_11130, fabF.
6) 3-Oxohexanoyl-[acp] <=> (3R)-3-Hydroxyhexanoyl-[acyl-carrier protein]. (3R)-3-Hydroxyhexanoyl-[acyl-carrier protein] + NADP+ <=> 3-Oxohexanoyl-[acp] + NADPH + H+ (R04953, EC 1.1.1.100). Catalysed by 3-oxoacyl-[acyl-carrier protein] reductase: RAS12_00355, RAS12_02565, RAS12_10235, RAS12_10465, fabG, RAS12_17810, RAS12_18005, RAS12_24725, RAS12_24825, RAS12_25025, RAS12_25140, RAS12_25990, RAS12_27865, RAS12_29675, RAS12_30065.
7) (3R)-3-Hydroxyhexanoyl-[acyl-carrier protein] <=> trans-Hex-2-enoyl-[acp]. (3R)-3-Hydroxyhexanoyl-[acyl-carrier protein] <=> trans-Hex-2-enoyl-[acp] + H2O (R04954, EC 4.2.1.59). Catalysed by 3-hydroxyacyl-[acyl-carrier-protein] dehydratase: fabZ.
8) trans-Hex-2-enoyl-[acp] <=> Hexanoyl-[acp]. Hexanoyl-[acp] + NAD+ <=> trans-Hex-2-enoyl-[acp] + NADH + H+ (R04955, EC 1.3.1.9). Catalysed by enoyl-[acyl-carrier protein] reductase I: fabI; enoyl-[acyl-carrier protein] reductase / trans-2-enoyl-CoA reductase (NAD+): RAS12_05845; enoyl-[acyl-carrier protein] reductase II: RAS12_29270. Alternatively: Hexanoyl-[acp] + NADP+ <=> trans-Hex-2-enoyl-[acp] + NADPH + H+ (R04956, EC 1.3.1.10). Catalysed by enoyl-[acyl-carrier protein] reductase I: fabI.
9) Hexanoyl-[acp] + Malonyl-[acyl-carrier protein] => 3-Oxooctanoyl-[acp]. Hexanoyl-[acp] + Malonyl-[acyl-carrier protein] <=> 3-Oxooctanoyl-[acp] + CO2 + Acyl-carrier protein (R04957, EC 2.3.1.179, 2.3.1.41). Catalysed by 3-oxoacyl-[acyl-carrier-protein] synthase I: RAS12_11115; 3-oxoacyl-[acyl-carrier-protein] synthase II: RAS12_11130, fabF.
10) 3-Oxooctanoyl-[acp] <=> (3R)-3-Hydroxyoctanoyl-[acyl-carrier protein]. (3R)-3-Hydroxyoctanoyl-[acyl-carrier protein] + NADP+ <=> 3-Oxooctanoyl-[acp] + NADPH + H+ (R04536, EC 1.1.1.100). Catalysed by 3-oxoacyl-[acyl-carrier protein] reductase: RAS12_00355, RAS12_02565, RAS12_10235, RAS12_10465, fabG, RAS12_17810, RAS12_18005, RAS12_24725, RAS12_24825, RAS12_25025, RAS12_25140, RAS12_25990, RAS12_27865, RAS12_29675, RAS12_30065.
11) (3R)-3-Hydroxyoctanoyl-[acyl-carrier protein] <=> trans-Oct-2-enoyl-[acp]. (3R)-3-Hydroxyoctanoyl-[acyl-carrier protein] <=> trans-Oct-2-enoyl-[acp] + H2O (R04537, EC 4.2.1.59). Catalysed by 3-hydroxyacyl-[acyl-carrier-protein] dehydratase: fabZ.
12) trans-Oct-2-enoyl-[acp] <=> Octanoyl-[acp]. Octanoyl-[acp] + NAD+ <=> trans-Oct-2-enoyl-[acp] + NADH + H+ (R04958, EC 1.3.1.9). Catalysed by enoyl-[acyl-carrier protein] reductase I: fabI; enoyl-[acyl-carrier protein] reductase / trans-2-enoyl-CoA reductase (NAD+): RAS12_05845; enoyl-[acyl-carrier protein] reductase II: RAS12_29270. Alternatively: Octanoyl-[acp] + NADP+ <=> trans-Oct-2-enoyl-[acp] + NADPH + H+ (R04959, EC 1.3.1.10). Catalysed by enoyl-[acyl-carrier protein] reductase I: fabI.
13) Octanoyl-[acp] + Malonyl-[acyl-carrier protein] => 3-Oxodecanoyl-[acp]. Octanoyl-[acp] + Malonyl-[acyl-carrier protein] <=> 3-Oxodecanoyl-[acp] + CO2 + Acyl-carrier protein (R04960, EC 2.3.1.179, 2.3.1.41). Catalysed by 3-oxoacyl-[acyl-carrier-protein] synthase I: RAS12_11115; 3-oxoacyl-[acyl-carrier-protein] synthase II: RAS12_11130, fabF.
14) 3-Oxodecanoyl-[acp] <=> (3R)-3-Hydroxydecanoyl-[acyl-carrier protein]. (3R)-3-Hydroxydecanoyl-[acyl-carrier protein] + NADP+ <=> 3-Oxodecanoyl-[acp] + NADPH (R04534, EC 1.1.1.100). Catalysed by 3-oxoacyl-[acyl-carrier protein] reductase: RAS12_00355, RAS12_02565, RAS12_10235, RAS12_10465, fabG, RAS12_17810, RAS12_18005, RAS12_24725, RAS12_24825, RAS12_25025, RAS12_25140, RAS12_25990, RAS12_27865, RAS12_29675, RAS12_30065.
15) (3R)-3-Hydroxydecanoyl-[acyl-carrier protein] <=> trans-Dec-2-enoyl-[acp]. (3R)-3-Hydroxydecanoyl-[acyl-carrier protein] <=> trans-Dec-2-enoyl-[acp] + H2O (R04535, EC 4.2.1.59). Catalysed by 3-hydroxyacyl-[acyl-carrier-protein] dehydratase: fabZ.
16) trans-Dec-2-enoyl-[acp] <=> Decanoyl-[acp]. Decanoyl-[acp] + NAD+ <=> trans-Dec-2-enoyl-[acp] + NADH + H+ (R04961, EC 1.3.1.9). Catalysed by enoyl-[acyl-carrier protein] reductase I: fabI; enoyl-[acyl-carrier protein] reductase / trans-2-enoyl-CoA reductase (NAD+): RAS12_05845; enoyl-[acyl-carrier protein] reductase II: RAS12_29270. Alternatively: Decanoyl-[acp] + NADP+ <=> trans-Dec-2-enoyl-[acp] + NADPH + H+ (R04962, EC 1.3.1.10). Catalysed by enoyl-[acyl-carrier protein] reductase I: fabI.
17) Decanoyl-[acp] + Malonyl-[acyl-carrier protein] => 3-Oxododecanoyl-[acp]. Decanoyl-[acp] + Malonyl-[acyl-carrier protein] <=> 3-Oxododecanoyl-[acp] + CO2 + Acyl-carrier protein (R04963, EC 2.3.1.179, 2.3.1.41). Catalysed by 3-oxoacyl-[acyl-carrier-protein] synthase I: RAS12_11115; 3-oxoacyl-[acyl-carrier-protein] synthase II: RAS12_11130, fabF.
18) 3-Oxododecanoyl-[acp] <=> (3R)-3-Hydroxydodecanoyl-[acyl-carrier protein]. (3R)-3-Hydroxydodecanoyl-[acyl-carrier protein] + NADP+ <=> 3-Oxododecanoyl-[acp] + NADPH + H+ (R04964, EC 1.1.1.100). Catalysed by 3-oxoacyl-[acyl-carrier protein] reductase: RAS12_00355, RAS12_02565, RAS12_10235, RAS12_10465, fabG, RAS12_17810, RAS12_18005, RAS12_24725, RAS12_24825, RAS12_25025, RAS12_25140, RAS12_25990, RAS12_27865, RAS12_29675, RAS12_30065.
19) (3R)-3-Hydroxydodecanoyl-[acyl-carrier protein] <=> trans-Dodec-2-enoyl-[acp]. (3R)-3-Hydroxydodecanoyl-[acyl-carrier protein] <=> trans-Dodec-2-enoyl-[acp] + H2O (R04965, EC 4.2.1.59). Catalysed by 3-hydroxyacyl-[acyl-carrier-protein] dehydratase: fabZ.
20) trans-Dodec-2-enoyl-[acp] <=> Dodecanoyl-[acyl-carrier protein]. Dodecanoyl-[acyl-carrier protein] + NAD+ <=> trans-Dodec-2-enoyl-[acp] + NADH + H+ (R04724, EC 1.3.1.9). Catalysed by enoyl-[acyl-carrier protein] reductase I: fabI; enoyl-[acyl-carrier protein] reductase / trans-2-enoyl-CoA reductase (NAD+): RAS12_05845; enoyl-[acyl-carrier protein] reductase II: RAS12_29270. Alternatively: Dodecanoyl-[acyl-carrier protein] + NADP+ <=> trans-Dodec-2-enoyl-[acp] + NADPH + H+ (R04725, EC 1.3.1.10). Catalysed by enoyl-[acyl-carrier protein] reductase I: fabI.
21) Dodecanoyl-[acyl-carrier protein] + Malonyl-[acyl-carrier protein] => 3-Oxotetradecanoyl-[acp]. Dodecanoyl-[acyl-carrier protein] + Malonyl-[acyl-carrier protein] <=> 3-Oxotetradecanoyl-[acp] + CO2 + Acyl-carrier protein (R04726, EC 2.3.1.179, 2.3.1.41). Catalysed by 3-oxoacyl-[acyl-carrier-protein] synthase I: RAS12_11115; 3-oxoacyl-[acyl-carrier-protein] synthase II: RAS12_11130, fabF.
22) 3-Oxotetradecanoyl-[acp] <=> (3R)-3-Hydroxytetradecanoyl-[acyl-carrier protein]. (3R)-3-Hydroxytetradecanoyl-[acyl-carrier protein] + NADP+ <=> 3-Oxotetradecanoyl-[acp] + NADPH + H+ (R04566, EC 1.1.1.100). Catalysed by 3-oxoacyl-[acyl-carrier protein] reductase: RAS12_00355, RAS12_02565, RAS12_10235, RAS12_10465, fabG, RAS12_17810, RAS12_18005, RAS12_24725, RAS12_24825, RAS12_25025, RAS12_25140, RAS12_25990, RAS12_27865, RAS12_29675, RAS12_30065.
23) (3R)-3-Hydroxytetradecanoyl-[acyl-carrier protein] <=> trans-Tetradec-2-enoyl-[acp]. (3R)-3-Hydroxytetradecanoyl-[acyl-carrier protein] <=> trans-Tetradec-2-enoyl-[acp] + H2O (R04568, EC 4.2.1.59). Catalysed by 3-hydroxyacyl-[acyl-carrier-protein] dehydratase: fabZ.
24) trans-Tetradec-2-enoyl-[acp] <=> Tetradecanoyl-[acp]. Tetradecanoyl-[acp] + NAD+ <=> trans-Tetradec-2-enoyl-[acp] + NADH + H+ (R04966, EC 1.3.1.9). Catalysed by enoyl-[acyl-carrier protein] reductase I: fabI; enoyl-[acyl-carrier protein] reductase / trans-2-enoyl-CoA reductase (NAD+): RAS12_05845; enoyl-[acyl-carrier protein] reductase II: RAS12_29270. Alternatively: Tetradecanoyl-[acp] + NADP+ <=> trans-Tetradec-2-enoyl-[acp] + NADPH + H+ (R04967, EC 1.3.1.10). Catalysed by enoyl-[acyl-carrier protein] reductase I: fabI.
25) Tetradecanoyl-[acp] + Malonyl-[acyl-carrier protein] => 3-Oxohexadecanoyl-[acp]. Tetradecanoyl-[acp] + Malonyl-[acyl-carrier protein] <=> 3-Oxohexadecanoyl-[acp] + CO2 + Acyl-carrier protein (R04968, EC 2.3.1.179, 2.3.1.41). Catalysed by 3-oxoacyl-[acyl-carrier-protein] synthase I: RAS12_11115; 3-oxoacyl-[acyl-carrier-protein] synthase II: RAS12_11130, fabF.
26) 3-Oxohexadecanoyl-[acp] <=> (3R)-3-Hydroxypalmitoyl-[acyl-carrier protein]. (3R)-3-Hydroxypalmitoyl-[acyl-carrier protein] + NADP+ <=> 3-Oxohexadecanoyl-[acp] + NADPH + H+ (R04543, EC 1.1.1.100). Catalysed by 3-oxoacyl-[acyl-carrier protein] reductase: RAS12_00355, RAS12_02565, RAS12_10235, RAS12_10465, fabG, RAS12_17810, RAS12_18005, RAS12_24725, RAS12_24825, RAS12_25025, RAS12_25140, RAS12_25990, RAS12_27865, RAS12_29675, RAS12_30065.
27) (3R)-3-Hydroxypalmitoyl-[acyl-carrier protein] <=> trans-Hexadec-2-enoyl-[acp]. (3R)-3-Hydroxypalmitoyl-[acyl-carrier protein] <=> trans-Hexadec-2-enoyl-[acp] + H2O (R04544, EC 4.2.1.59). Catalysed by 3-hydroxyacyl-[acyl-carrier-protein] dehydratase: fabZ.
28) trans-Hexadec-2-enoyl-[acp] <=> Hexadecanoyl-[acp]. Hexadecanoyl-[acp] + NAD+ <=> trans-Hexadec-2-enoyl-[acp] + NADH + H+ (R04969, EC 1.3.1.9). Catalysed by enoyl-[acyl-carrier protein] reductase I: fabI; enoyl-[acyl-carrier protein] reductase / trans-2-enoyl-CoA reductase (NAD+): RAS12_05845; enoyl-[acyl-carrier protein] reductase II: RAS12_29270. Alternatively: Hexadecanoyl-[acp] + NADP+ <=> trans-Hexadec-2-enoyl-[acp] + NADPH + H+ (R04970, EC 1.3.1.10). Catalysed by enoyl-[acyl-carrier protein] reductase I: fabI.

Reaction sequence 2 (genes listed for only part of it)
1) Acetyl-CoA <=> Malonyl-CoA. ATP + Acetyl-CoA + HCO3- <=> ADP + Orthophosphate + Malonyl-CoA (R00742, EC 6.4.1.2). Catalysed by acetyl-CoA carboxylase, biotin carboxylase subunit: accC (RAS12_18950); acetyl-CoA carboxylase carboxyl transferase subunit alpha: RAS12_00980; acetyl-CoA carboxylase carboxyl transferase subunit beta: accD (RAS12_15395); acetyl-CoA carboxylase biotin carboxyl carrier protein: accB (RAS12_18955).
2) Malonyl-CoA => Malonyl-[acyl-carrier protein]. Malonyl-CoA + Acyl-carrier protein <=> CoA + Malonyl-[acyl-carrier protein] (R01626, EC 2.3.1.39). Catalysed by [acyl-carrier-protein] S-malonyltransferase: fabD (RAS12_15325).
3) From the substrate of step 1: Acetyl-CoA => Acetyl-[acyl-carrier protein]. Reaction R01624. No gene is listed for this step.
4) Acetyl-[acyl-carrier protein] + Malonyl-[acyl-carrier protein] => Acetoacetyl-[acp]. Reaction R04355 (RAS12_11115, RAS12_11130, fabF), as in step 1 of reaction sequence 1.
* Alternative to steps 3-4: Acetyl-CoA + Malonyl-[acyl-carrier protein] => Acetoacetyl-[acp]. Acetyl-CoA + Malonyl-[acyl-carrier protein] <=> Acetoacetyl-[acp] + CoA + CO2 (R10707, EC 2.3.1.180). Catalysed by 3-oxoacyl-[acyl-carrier-protein] synthase III: RAS12_15330, RAS12_22465.

Further reactions
* Hexadecanoic acid => Palmitoyl-CoA. ATP + Hexadecanoic acid + CoA <=> AMP + Palmitoyl-CoA + Diphosphate (R01280, EC 6.2.1.3). Catalysed by long-chain-fatty-acid---CoA ligase: RAS12_01145, RAS12_01535, RAS12_03425, RAS12_17600, RAS12_17960, RAS12_23085.
* Acyl-[acyl-carrier protein] + Malonyl-[acyl-carrier protein] => 3-Oxoacyl-[acyl-carrier protein]. Acyl-[acyl-carrier protein] + Malonyl-[acyl-carrier protein] <=> 3-Oxoacyl-[acyl-carrier protein] + CO2 + Acyl-carrier protein (R02768, EC 2.3.1.179, 2.3.1.41). Catalysed by 3-oxoacyl-[acyl-carrier-protein] synthase I: RAS12_11115; 3-oxoacyl-[acyl-carrier-protein] synthase II: RAS12_11130, fabF.
* 3-Oxoacyl-[acyl-carrier protein] <=> (3R)-3-Hydroxyacyl-[acyl-carrier protein]. (3R)-3-Hydroxyacyl-[acyl-carrier protein] + NADP+ <=> 3-Oxoacyl-[acyl-carrier protein] + NADPH + H+ (R02767, EC 1.1.1.100). Catalysed by 3-oxoacyl-[acyl-carrier protein] reductase: RAS12_00355, RAS12_02565, RAS12_10235, RAS12_10465, fabG, RAS12_17810, RAS12_18005, RAS12_24725, RAS12_24825, RAS12_25025, RAS12_25140, RAS12_25990, RAS12_27865, RAS12_29675, RAS12_30065.
* (3R)-3-Hydroxyacyl-[acyl-carrier protein] <=> trans-2,3-Dehydroacyl-[acyl-carrier protein]. (3R)-3-Hydroxyacyl-[acyl-carrier protein] <=> trans-2,3-Dehydroacyl-[acyl-carrier protein] + H2O (R10208, EC 4.2.1.59). Catalysed by 3-hydroxyacyl-[acyl-carrier-protein] dehydratase: fabZ.
* trans-2,3-Dehydroacyl-[acyl-carrier protein] <=> Acyl-[acyl-carrier protein]. Acyl-[acyl-carrier protein] + NAD+ <=> trans-2,3-Dehydroacyl-[acyl-carrier protein] + NADH + H+ (R01403, EC 1.3.1.9). Catalysed by enoyl-[acyl-carrier protein] reductase I: fabI; enoyl-[acyl-carrier protein] reductase / trans-2-enoyl-CoA reductase (NAD+): RAS12_05845; enoyl-[acyl-carrier protein] reductase II: RAS12_29270.
* trans-2,3-Dehydroacyl-[acyl-carrier protein] <=> Acyl-[acyl-carrier protein]. Acyl-[acyl-carrier protein] + NADP+ <=> trans-2,3-Dehydroacyl-[acyl-carrier protein] + NADPH + H+ (R01404, EC 1.3.1.10). Catalysed by enoyl-[acyl-carrier protein] reductase I: fabI.
* Hexadecanoyl-[acp] + Malonyl-[acyl-carrier protein] => 3-Oxostearoyl-[acp]. Hexadecanoyl-[acp] + Malonyl-[acyl-carrier protein] <=> 3-Oxostearoyl-[acp] + Acyl-carrier protein + CO2 (R07762, EC 2.3.1.179, 2.3.1.41). Catalysed by 3-oxoacyl-[acyl-carrier-protein] synthase I: RAS12_11115; 3-oxoacyl-[acyl-carrier-protein] synthase II: RAS12_11130, fabF.
* 3-Oxostearoyl-[acp] <=> (3R)-3-Hydroxyoctadecanoyl-[acyl-carrier protein]. 3-Oxostearoyl-[acp] + NADPH + H+ <=> (3R)-3-Hydroxyoctadecanoyl-[acyl-carrier protein] + NADP+ (R07763, EC 1.1.1.100). Catalysed by 3-oxoacyl-[acyl-carrier protein] reductase: RAS12_00355, RAS12_02565, RAS12_10235, RAS12_10465, fabG, RAS12_17810, RAS12_18005, RAS12_24725, RAS12_24825, RAS12_25025, RAS12_25140, RAS12_25990, RAS12_27865, RAS12_29675, RAS12_30065.
* (3R)-3-Hydroxyoctadecanoyl-[acyl-carrier protein] <=> (2E)-Octadecenoyl-[acp]. (3R)-3-Hydroxyoctadecanoyl-[acyl-carrier protein] <=> (2E)-Octadecenoyl-[acp] + H2O (R07764, EC 2.3.1.-, 4.2.1.-). Catalysed by 3-hydroxyacyl-[acyl-carrier-protein] dehydratase: fabZ.
* (2E)-Octadecenoyl-[acp] <=> Octadecanoyl-[acyl-carrier protein]. (2E)-Octadecenoyl-[acp] + NADH + H+ <=> Octadecanoyl-[acyl-carrier protein] + NAD+ (R07765, EC 1.3.1.9). Catalysed by enoyl-[acyl-carrier protein] reductase I: fabI; enoyl-[acyl-carrier protein] reductase II: RAS12_29270.
* Long-chain fatty acid => Long-chain acyl-CoA. ATP + Long-chain fatty acid + CoA <=> AMP + Diphosphate + Long-chain acyl-CoA (R00390, EC 6.2.1.3). Catalysed by long-chain-fatty-acid---CoA ligase: RAS12_01145, RAS12_01535, RAS12_03425, RAS12_17600, RAS12_17960, RAS12_23085.

Other genes on the map
* RAS12_11060: phosphopantetheine-binding protein [K02078]
* RAS12_11065: acyl carrier protein [K02078]
* acpP (RAS12_15315): acyl carrier protein [K02078]

The pathway described above: Fatty acid biosynthesis - Achromobacter seleniivolatilans
KEGG pathway asel00061
Class: Metabolism > Lipid metabolism

Modules complete in this genome
* beta-Oxidation, acyl-CoA synthesis (M00086)
* Fatty acid biosynthesis, initiation (M00082)
* Fatty acid biosynthesis, elongation (M00083)
